Pathway: Terpenoid backbone biosynthesis - Mergibacter septicus
KEGG pathway msep00900
Organism: Mergibacter septicus (Prokaryotes > Bacteria > other Gammaproteobacteria > Mergibacter)
Derived from the reference map by orthology, which does not show that the pathway is active here.
Only part of this genome's gene assignments is listed here.
Class: Metabolism > Metabolism of terpenoids and polyketides

C5 isoprenoid biosynthesis, non-mevalonate pathway (module M00096, partly present)
1. D-Glyceraldehyde 3-phosphate + Pyruvate <=> 1-Deoxy-D-xylulose 5-phosphate. Pyruvate + D-Glyceraldehyde 3-phosphate <=> 1-Deoxy-D-xylulose 5-phosphate + CO2 (R05636, EC 2.2.1.7). Catalysed by 1-deoxy-D-xylulose-5-phosphate synthase: CEP49_01640.
2. 1-Deoxy-D-xylulose 5-phosphate => 2-C-Methyl-D-erythritol 4-phosphate. 2-C-Methyl-D-erythritol 4-phosphate + NADP+ <=> 1-Deoxy-D-xylulose 5-phosphate + NADPH + H+ (R05688, EC 1.1.1.267). Catalysed by 1-deoxy-D-xylulose-5-phosphate reductoisomerase: CEP49_04415.
3. 2-C-Methyl-D-erythritol 4-phosphate => 4-(Cytidine 5'-diphospho)-2-C-methyl-D-erythritol. 2-C-Methyl-D-erythritol 4-phosphate + CTP <=> 4-(Cytidine 5'-diphospho)-2-C-methyl-D-erythritol + Diphosphate (R05633, EC 2.7.7.60). Catalysed by 2-C-methyl-D-erythritol 4-phosphate cytidylyltransferase: CEP49_05215.
4. 4-(Cytidine 5'-diphospho)-2-C-methyl-D-erythritol => 2-Phospho-4-(cytidine 5'-diphospho)-2-C-methyl-D-erythritol. 4-(Cytidine 5'-diphospho)-2-C-methyl-D-erythritol + ATP <=> 2-Phospho-4-(cytidine 5'-diphospho)-2-C-methyl-D-erythritol + ADP (R05634, EC 2.7.1.148). Catalysed by 4-diphosphocytidyl-2-C-methyl-D-erythritol kinase: CEP49_00265.
5. 2-Phospho-4-(cytidine 5'-diphospho)-2-C-methyl-D-erythritol => 2-C-Methyl-D-erythritol 2,4-cyclodiphosphate. 2-Phospho-4-(cytidine 5'-diphospho)-2-C-methyl-D-erythritol <=> 2-C-Methyl-D-erythritol 2,4-cyclodiphosphate + CMP (R05637, EC 4.6.1.12). Catalysed by 2-C-methyl-D-erythritol 2,4-cyclodiphosphate synthase: CEP49_05220.
6. 2-C-Methyl-D-erythritol 2,4-cyclodiphosphate => 1-Hydroxy-2-methyl-2-butenyl 4-diphosphate. 2-C-Methyl-D-erythritol 2,4-cyclodiphosphate + 2 Reduced ferredoxin <=> 1-Hydroxy-2-methyl-2-butenyl 4-diphosphate + H2O + 2 Oxidized ferredoxin (R08689, EC 1.17.7.1). Catalysed by (E)-4-hydroxy-3-methylbut-2-enyl-diphosphate synthase: CEP49_06345. Alternatively: 1-Hydroxy-2-methyl-2-butenyl 4-diphosphate + H2O + Oxidized flavodoxin <=> 2-C-Methyl-D-erythritol 2,4-cyclodiphosphate + Reduced flavodoxin (R10859, EC 1.17.7.3). Catalysed by (E)-4-hydroxy-3-methylbut-2-enyl-diphosphate synthase: CEP49_06345.
7. 1-Hydroxy-2-methyl-2-butenyl 4-diphosphate => Isopentenyl diphosphate. 1-Hydroxy-2-methyl-2-butenyl 4-diphosphate + 2 Reduced ferredoxin + 2 H+ <=> Isopentenyl diphosphate + 2 Oxidized ferredoxin + H2O (R05884, EC 1.17.7.4). Catalysed by 4-hydroxy-3-methylbut-2-en-1-yl diphosphate reductase: CEP49_03485.
8. Isopentenyl diphosphate <=> Dimethylallyl diphosphate. Reaction R01123.

C10-C20 isoprenoid biosynthesis, bacteria (module M00364, partly present)
1. Dimethylallyl diphosphate + Isopentenyl diphosphate => Geranyl diphosphate. Dimethylallyl diphosphate + Isopentenyl diphosphate <=> Diphosphate + Geranyl diphosphate (R01658, EC 2.5.1.1). Catalysed by farnesyl diphosphate synthase: CEP49_01620.
2. Geranyl diphosphate + Isopentenyl diphosphate => trans,trans-Farnesyl diphosphate. Geranyl diphosphate + Isopentenyl diphosphate <=> Diphosphate + trans,trans-Farnesyl diphosphate (R02003, EC 2.5.1.10). Catalysed by farnesyl diphosphate synthase: CEP49_01620.
3. trans,trans-Farnesyl diphosphate + Isopentenyl diphosphate => Geranylgeranyl diphosphate. Reaction R02061.

Further reactions
  trans-Anhydromevalonate 5-phosphate => Isopentenyl phosphate. trans-Anhydromevalonate 5-phosphate <=> Isopentenyl phosphate + CO2 (R12895, EC 4.1.1.126). Catalysed by flavin prenyltransferase: CEP49_01755.
  1-Hydroxy-2-methyl-2-butenyl 4-diphosphate => Dimethylallyl diphosphate. Dimethylallyl diphosphate + 2 Oxidized ferredoxin + H2O <=> 1-Hydroxy-2-methyl-2-butenyl 4-diphosphate + 2 Reduced ferredoxin + 2 H+ (R08210, EC 1.17.7.4). Catalysed by 4-hydroxy-3-methylbut-2-en-1-yl diphosphate reductase: CEP49_03485.
  trans,trans-Farnesyl diphosphate => di-trans,poly-cis-Undecaprenyl diphosphate. trans,trans-Farnesyl diphosphate + 8 Isopentenyl diphosphate <=> di-trans,poly-cis-Undecaprenyl diphosphate + 8 Diphosphate (R06447, EC 2.5.1.31). Catalysed by undecaprenyl diphosphate synthase: CEP49_04410.
  trans,trans-Farnesyl diphosphate => all-trans-Octaprenyl diphosphate. trans,trans-Farnesyl diphosphate + 5 Isopentenyl diphosphate <=> all-trans-Octaprenyl diphosphate + 5 Diphosphate (R09248, EC 2.5.1.90). Catalysed by octaprenyl-diphosphate synthase: CEP49_04660.
